# Protein biosynthesis > ribosome biogenesis > small ribosomal subunit (SSU) > SSU processome > pre-40S ribosomal subunit nuclear assembly > assembly factor (UTP2/NOP14)

Organism: Triticum aestivum
Source: MapMan bin assignment (PLAZA 5.0)

Genes assigned to this bin (3):
- LOC123104301 (nucleolar protein 14)
- LOC123112554 (nucleolar protein 14)
- LOC123122053 (nucleolar protein 14)

Identifier: 17.1.3.2.1.6
Parent bin: Protein biosynthesis > ribosome biogenesis > small ribosomal subunit (SSU) > SSU processome > pre-40S ribosomal subunit nuclear assembly
